# RNA degradation - Aquicella siphonis
KEGG pathway asip03018
Organism: Aquicella siphonis (Prokaryotes > Bacteria > other Gammaproteobacteria > Aquicella)
Projected from a reference pathway through KEGG orthologs, so not all of it need apply to this organism.
Class: Genetic Information Processing > Folding, sorting and degradation

[Genes]
rppH (AQUSIP_20360): RNA pyrophosphohydrolase [K08311; EC 3.6.1.-]
rne (AQUSIP_14440): Ribonuclease E [K08300; EC 3.1.26.12]
eno (AQUSIP_14980): Enolase [K01689; EC 4.2.1.11]
pnp (AQUSIP_22580): Polyribonucleotide nucleotidyltransferase [K00962; EC 2.7.7.8]
rhlE_2 (AQUSIP_24960): ATP-dependent RNA helicase RhlE [K11927; EC 5.6.2.7]
rnr (AQUSIP_20300): Ribonuclease R [K12573; EC 3.1.13.1]
AQUSIP_21680: hypothetical protein [K03628]
dnaK (AQUSIP_16850): Chaperone protein DnaK [K04043]
groL (AQUSIP_20520): 60 kDa chaperonin [K04077; EC 5.6.1.7]
hfq (AQUSIP_04050): RNA-binding protein Hfq [K03666]
